Hydrogen sulfide biosynthesis in Gallibacterium genomosp. 3

Class: Sulfur metabolism. Proteins placed by automatic annotation (unreviewed entries).

Sub-pathway: hydrogen sulfide from sulfite (NADPH route)
Step 1 of 1: assimilatory sulfite reductase (NADPH) (EC 1.8.1.2). Genes: QV01_03225 (A0A1A7NU59), cysI (QV01_03230, A0A1A7NUD4)
  hydrogen sulfide + 3 NADP(+) + 3 H2O = sulfite + 3 NADPH + 4 H(+) [RHEA:13801]
